# Quorum sensing - Chondromyces crocatus
KEGG pathway ccro02024
Organism: Chondromyces crocatus (Prokaryotes > Bacteria > Myxococcota > Chondromyces)
Derived from the reference map by orthology, which does not show that the pathway is active here.
Class: Cellular Processes > Cellular community - prokaryotes

Quorum sensing (QS) is a regulatory system that allows bacteria to share information about cell density and adjust gene expression accordingly. All QS bacteria produce and release chemical signal molecules called autoinducers (AIs) that increase in concentration as a function of cell density. The most commonly studied AIs belong to one of the following three categories: acylated homoserine lactones, also referred to as AI-1, used by Gram-negative bacteria; peptide signals, used by Gram-positive bacteria; and AI-2, used by both Gram-negative and Gram-positive bacteria. QS can be divided into at least 4 steps: production of AIs by the bacterial cell; release of AIs, either actively or passively, into the surrounding environment; recognition of AIs by specific receptors; and leading to changes in gene regulation once they exceed a threshold concentration. The processes controlled by QS include virulence, competence, conjugation, antibiotic production, motility, sporulation, and biofilm formation.

Interactions and regulation (reference wiring, genes placed by orthology)
* Key: -> activation, -| inhibition, => induced expression, =| repressed expression, --- binding, -+- dissociation, ..> indirect effect, -/- lost interaction, ... state change.
* CMC5_038200 [glrK] -> CMC5_038210 [glrR] (phosphorylation)

Genes
* trpE (CMC5_022080): anthranilate synthase component I [K01657; EC 4.1.3.27]
* CMC5_046420: uncharacterized protein [K01657; EC 4.1.3.27]
* CMC5_052280: anthranilate synthase subunit II [K01658; EC 4.1.3.27]
* phzF (CMC5_007820): phenazine biosynthesis protein PhzF [K06998; EC 5.3.3.17]
* CMC5_038200: histidine kinase [K07711; EC 2.7.13.3]
* CMC5_038210: transcriptional regulator [K07715]
* eutJ (CMC5_003990): ethanolamine utilization protein EutJ [K01999]
* CMC5_061060: uncharacterized protein [K01999]
* CMC5_056200: uncharacterized protein [K01999]
* CMC5_004000: ABC transporter permease [K01997]
* CMC5_001290: ABC transporter permease [K01998]
* CMC5_001280: ABC transporter [K01995]
* livF (CMC5_001270): amino acid ABC transporter ATPase [K01996]
* attM (CMC5_056820): AttM/AiiB family protein [K13075; EC 3.1.1.81]
* CMC5_044670: Zn-dependent hydrolase [K13075; EC 3.1.1.81]
* CMC5_034090: long-chain fatty acid--CoA ligase [K01897; EC 6.2.1.3]
* CMC5_007870: long-chain fatty acid--CoA ligase [K01897; EC 6.2.1.3]
* CMC5_002670: AMP-dependent synthetase [K01897; EC 6.2.1.3]
* CMC5_075720: cAMP phosphodiesterase [K10914]
* CMC5_049930: cAMP phosphodiesterase [K10914]
* CMC5_037180: cyclic nucleotide-binding protein [K10914]
* CMC5_050480: cyclic nucleotide-binding protein [K10914]
* CMC5_005650: cyclic nucleotide-binding protein [K10914]
* ubiE (CMC5_053700): methyltransferase UbiE [K20331; EC 2.1.1.349]
* smtA (CMC5_062770): SAM-dependent methyltransferase [K20331; EC 2.1.1.349]
* smtA (CMC5_062800): SAM-dependent methyltransferase [K20331; EC 2.1.1.349]
* ribA (CMC5_034040): riboflavin biosynthesis protein RibA [K01497; EC 3.5.4.25]
* CMC5_013430: GTP cyclohydrolase [K01497; EC 3.5.4.25]
* CMC5_041200: 5-amino-6-(5-phosphoribosylamino)uracil reductase [K11752; EC 3.5.4.26, 1.1.1.193]
* CMC5_045660: MFP transporter [K18139]
* CMC5_041940: peptide ABC transporter substrate-binding protein [K15580]
* oppB (CMC5_041950): peptide ABC transporter permease [K15581]
* oppB (CMC5_041960): peptide ABC transporter permease [K15582]
* dppD (CMC5_041970): peptide ABC transporter ATP-binding protein [K15583]
* dppD (CMC5_041980): peptide ABC transporter ATP-binding protein [K10823]
* CMC5_012130: uncharacterized protein [K02035]
* CMC5_035510: uncharacterized protein [K02033]
* oppB (CMC5_035500): peptide ABC transporter permease [K02034]
* CMC5_000730: uncharacterized protein [K02031]
* dppD (CMC5_000740): peptide ABC transporter ATP-binding protein [K02032]
* CMC5_061780: insertase [K03217]
* CMC5_025930: uncharacterized protein [K14645; EC 3.4.21.-]
* CMC5_003580: peptidase S8 [K14645; EC 3.4.21.-]
* CMC5_025940: peptidase M10 [K14645; EC 3.4.21.-]
* CMC5_015420: uncharacterized protein [K03073]
* secG (CMC5_016470): preprotein translocase subunit SecG [K03075]
* secY (CMC5_007580): preprotein translocase subunit SecY [K03076]
* yajC (CMC5_059200): preprotein translocase subunit YajC [K03210]
* secA (CMC5_000400): preprotein translocase subunit SecA [K03070; EC 7.4.2.8]
* ftsY (CMC5_058470): cell division protein FtsY [K03110]
* ffh (CMC5_003110): signal recognition particle protein [K03106; EC 3.6.5.4]
